Organism: Sinorhizobium meliloti 1021. Proteins placed by automatic annotation (unreviewed entries).

Other members. Genes: metK (SMc01109, Q92SI4)

Pathway: S-adenosyl-L-methionine biosynthesis (amino-acid biosynthesis) in Sinorhizobium meliloti 1021.
